Organism: Altererythrobacter xiamenensis. Proteins placed by automatic annotation (unreviewed entries).

Sub-pathway: L-homocysteine from O-succinyl-L-homoserine
Step 1 of 1. Genes: metZ (SAMN06297468_0207, A0A1Y6EE45)
  O-succinyl-L-homoserine + hydrogen sulfide = L-homocysteine + succinate [RHEA:27826]

Sub-pathway: L-homoserine from L-aspartate
Step 1 of 3: aspartate kinase (EC 2.7.2.4). Genes: SAMN06297468_1578 (A0A1Y6F7N4)
  L-aspartate + ATP = 4-phospho-L-aspartate + ADP [RHEA:23776]
Step 2 of 3: aspartate-semialdehyde dehydrogenase (EC 1.2.1.11). Genes: asd (SAMN06297468_0029, A0A1Y6E4K6)
  L-aspartate 4-semialdehyde + phosphate + NADP(+) = 4-phospho-L-aspartate + NADPH + H(+) [RHEA:24284]

Sub-pathway: O-acetyl-L-homoserine from L-homoserine
Step 1 of 1: homoserine O-acetyltransferase (EC 2.3.1.31). Genes: metXA (SAMN06297468_0978, A0A1Y6ETK0)
  L-homoserine + acetyl-CoA = O-acetyl-L-homoserine + CoA [RHEA:13701]

Not placed at a step:
Other members. Genes: SAMN06297468_1441 (A0A1Y6F3R3)

Pathway: L-methionine biosynthesis via de novo pathway (amino-acid biosynthesis) in Altererythrobacter xiamenensis.
